amino acid metabolism > synthesis > aromatic aa > phenylalanine and tyrosine
Eucalyptus grandis, MapMan bin assignment (MapMan 3, Phytozome 201)

Identifier: 13.1.6.2
Parent bin: amino acid metabolism > synthesis > aromatic aa
Child terms with annotated genes: amino acid metabolism > synthesis > aromatic aa > phenylalanine and tyrosine > chorismate mutase (1)

Genes assigned to this bin (1):
- LOC104449489 (aromatic aminotransferase ISS1)

Further genes annotated to more specific terms (1):
LOC104421035
